Secondary metabolism > terpenoids > methylerythritol phosphate (MEP) pathway > 4-hydroxy-3-methylbut-2-enyl diphosphate synthase
Zea mays, MapMan bin assignment (MapMan store resource 537)

Identifier: 9.1.2.7
Parent bin: Secondary metabolism > terpenoids > methylerythritol phosphate (MEP) pathway

Genes assigned to this bin (1):
- LOC542690 (uncharacterized LOC542690)
